A KEGG organism pathway
Organism: Subtercola sp. PAMC28395 (Prokaryotes > Bacteria > Actinomycetota > Subtercola)
Projected from a reference pathway through KEGG orthologs, so not all of it need apply to this organism.

[Reaction sequence 1]
(1) L-Methionine => S-Adenosyl-L-methionine. Orthophosphate + Diphosphate + S-Adenosyl-L-methionine <=> ATP + L-Methionine + H2O (R00177, EC 2.5.1.6). Catalysed by S-adenosylmethionine synthetase: metK (KPL76_11440).
(2) S-Adenosyl-L-methionine => S-Adenosyl-L-homocysteine. S-Adenosyl-L-methionine + DNA cytosine <=> S-Adenosyl-L-homocysteine + 5-Methylcytosine in DNA (R04858, EC 2.1.1.37). Catalysed by DNA (cytosine-5)-methyltransferase 1: KPL76_06290.
(3) S-Adenosyl-L-homocysteine => L-Homocysteine. S-Adenosyl-L-homocysteine + H2O <=> Adenosine + L-Homocysteine (R00192, EC 3.13.2.1). Catalysed by adenosylhomocysteinase: KPL76_04930.
(4) L-Serine + L-Homocysteine => L-Cystathionine. L-Serine + L-Homocysteine <=> L-Cystathionine + H2O (R01290, EC 4.2.1.22). Catalysed by cystathionine beta-synthase: KPL76_02310.

[Reaction sequence 2 (genes listed for only part of it)]
(1) L-Aspartate => 4-Phospho-L-aspartate. ATP + L-Aspartate <=> ADP + 4-Phospho-L-aspartate (R00480, EC 2.7.2.4). Catalysed by aspartate kinase: KPL76_05695.
(2) 4-Phospho-L-aspartate => L-Aspartate 4-semialdehyde. L-Aspartate 4-semialdehyde + Orthophosphate + NADP+ <=> 4-Phospho-L-aspartate + NADPH + H+ (R02291, EC 1.2.1.11). Catalysed by aspartate-semialdehyde dehydrogenase: KPL76_05705.
(3) L-Aspartate 4-semialdehyde <=> L-Homoserine. L-Homoserine + NAD+ <=> L-Aspartate 4-semialdehyde + NADH + H+ (R01773, EC 1.1.1.3). Catalysed by homoserine dehydrogenase: KPL76_12775. Alternatively: L-Homoserine + NADP+ <=> L-Aspartate 4-semialdehyde + NADPH + H+ (R01775, EC 1.1.1.3). Catalysed by homoserine dehydrogenase: KPL76_12775.
(4) L-Homoserine <=> O-Succinyl-L-homoserine. Succinyl-CoA + L-Homoserine <=> CoA + O-Succinyl-L-homoserine (R01777, EC 2.3.1.46). Catalysed by homoserine O-acetyltransferase/O-succinyltransferase: KPL76_13015.
(5) O-Succinyl-L-homoserine => L-Cystathionine. O-Succinyl-L-homoserine + L-Cysteine <=> L-Cystathionine + Succinate (R03260, EC 2.5.1.48). Catalysed by cystathionine gamma-synthase: KPL76_02305.
(6) From the product of step 3: L-Homoserine => O-Phospho-L-homoserine. ATP + L-Homoserine <=> ADP + O-Phospho-L-homoserine (R01771, EC 2.7.1.39). Catalysed by homoserine kinase: KPL76_12765.
(7) O-Phospho-L-homoserine => L-Cystathionine. Reaction R13363. No gene is listed for this step.
(8) L-Cystathionine => L-Homocysteine. Reaction R01286. No gene is listed for this step.
(9) L-Homocysteine => L-Methionine. 5-Methyltetrahydropteroyltri-L-glutamate + L-Homocysteine <=> Tetrahydropteroyltri-L-glutamate + L-Methionine (R04405, EC 2.1.1.14). Catalysed by 5-methyltetrahydropteroyltriglutamate--homocysteine methyltransferase: KPL76_08395.

[Reaction sequence 3 (genes listed for only part of it)]
(1) L-Methionine => S-Adenosyl-L-methionine. Reaction R00177 (metK), as in step 1 of reaction sequence 1.
(2) S-Adenosyl-L-methionine => S-Adenosylmethioninamine. Reaction R00178. No gene is listed for this step.
(3) S-Adenosylmethioninamine => 5'-Methylthioadenosine. Reaction R01920. No gene is listed for this step.
(4) 5'-Methylthioadenosine => 5-Methylthio-D-ribose. 5'-Methylthioadenosine + H2O <=> Adenine + 5-Methylthio-D-ribose (R01401, EC 3.2.2.9). Catalysed by adenosylhomocysteine nucleosidase: KPL76_03710.
(5) 5-Methylthio-D-ribose => S-Methyl-5-thio-D-ribose 1-phosphate. ATP + 5-Methylthio-D-ribose <=> ADP + S-Methyl-5-thio-D-ribose 1-phosphate (R04143, EC 2.7.1.100). Catalysed by 5-methylthioribose kinase: mtnK (KPL76_00815), KPL76_00830.
(6) S-Methyl-5-thio-D-ribose 1-phosphate <=> S-Methyl-5-thio-D-ribulose 1-phosphate (R04420, EC 5.3.1.23). Catalysed by methylthioribose-1-phosphate isomerase: KPL76_00835.
(7) S-Methyl-5-thio-D-ribulose 1-phosphate => 2,3-Diketo-5-methylthiopentyl-1-phosphate. S-Methyl-5-thio-D-ribulose 1-phosphate <=> 2,3-Diketo-5-methylthiopentyl-1-phosphate + H2O (R07392, EC 4.2.1.109). Catalysed by methylthioribulose-1-phosphate dehydratase: mtnB (KPL76_00820).
(8) 2,3-Diketo-5-methylthiopentyl-1-phosphate => 2-Hydroxy-3-keto-5-methylthiopentenyl-1-phosphate. Reaction R07393. No gene is listed for this step.
(9) 2-Hydroxy-3-keto-5-methylthiopentenyl-1-phosphate => 1,2-Dihydroxy-5-(methylthio)pent-1-en-3-one. Reaction R07394. No gene is listed for this step.
  Alternative to steps 8-9: 2,3-Diketo-5-methylthiopentyl-1-phosphate => 1,2-Dihydroxy-5-(methylthio)pent-1-en-3-one. 2,3-Diketo-5-methylthiopentyl-1-phosphate + H2O <=> 1,2-Dihydroxy-5-(methylthio)pent-1-en-3-one + Orthophosphate (R07395, EC 3.1.3.77). Catalysed by enolase-phosphatase E1: mtnC (KPL76_00825).
(10) 1,2-Dihydroxy-5-(methylthio)pent-1-en-3-one => 4-Methylthio-2-oxobutanoic acid. 1,2-Dihydroxy-5-(methylthio)pent-1-en-3-one + Oxygen <=> 4-Methylthio-2-oxobutanoic acid + Formate (R07364, EC 1.13.11.54). Catalysed by 1,2-dihydroxy-3-keto-5-methylthiopentene dioxygenase: KPL76_00795.
(11) 4-Methylthio-2-oxobutanoic acid => L-Methionine. Reaction R07396 or R12507. No gene is listed for this step.

[Reaction sequence 4 (genes listed for only part of it)]
(1) L-Methionine => S-Adenosyl-L-methionine. Reaction R00177 (metK), as in step 1 of reaction sequence 1.
(2) S-Adenosyl-L-methionine => S-Adenosyl-L-homocysteine. Reaction R10404. No gene is listed for this step.
(3) S-Adenosyl-L-homocysteine => S-Ribosyl-L-homocysteine. S-Adenosyl-L-homocysteine + H2O <=> S-Ribosyl-L-homocysteine + Adenine (R00194, EC 3.2.2.9). Catalysed by adenosylhomocysteine nucleosidase: KPL76_03710.
(4) S-Ribosyl-L-homocysteine => L-Homocysteine. S-Ribosyl-L-homocysteine <=> (S)-4,5-Dihydroxypentane-2,3-dione + L-Homocysteine (R01291, EC 4.4.1.21). Catalysed by S-ribosylhomocysteine lyase: KPL76_03715.
(5) L-Homocysteine => L-Cystathionine. Reaction R10305. No gene is listed for this step.
(6) L-Cystathionine <=> L-Cysteine. Reaction R01001. No gene is listed for this step.

[Further reactions]
  L-Serine <=> O-Acetyl-L-serine. L-Serine + Acetyl-CoA <=> O-Acetyl-L-serine + CoA (R00586, EC 2.3.1.30). Catalysed by serine O-acetyltransferase: cysE (KPL76_13115).
  Methanethiol => L-Methionine. O-Acetyl-L-homoserine + Methanethiol <=> L-Methionine + Acetate (R00651, EC 2.5.1.49). Catalysed by O-acetylhomoserine (thiol)-lyase: KPL76_13010, KPL76_14240.
  5'-Methylthioadenosine => 5'-S-Methyl-5'-thioinosine. 5'-Methylthioadenosine + H2O <=> 5'-S-Methyl-5'-thioinosine + Ammonia (R09660, EC 3.5.4.31). Catalysed by 5-methylthioadenosine/S-adenosylhomocysteine deaminase: KPL76_07910.
  1,2-Dihydroxy-5-(methylthio)pent-1-en-3-one => 3-(Methylthio)propanoate. 1,2-Dihydroxy-5-(methylthio)pent-1-en-3-one + Oxygen <=> 3-(Methylthio)propanoate + Formate + CO (R07363, EC 1.13.11.53). Catalysed by 1,2-dihydroxy-3-keto-5-methylthiopentene dioxygenase: KPL76_00795.
  S-Inosyl-L-homocysteine => S-Adenosyl-L-homocysteine. S-Adenosyl-L-homocysteine + H2O <=> S-Inosyl-L-homocysteine + Ammonia (R00193, EC 3.5.4.28). Catalysed by 5-methylthioadenosine/S-adenosylhomocysteine deaminase: KPL76_07910.
  L-Homoserine => O-Acetyl-L-homoserine. Acetyl-CoA + L-Homoserine <=> CoA + O-Acetyl-L-homoserine (R01776, EC 2.3.1.31). Catalysed by homoserine O-acetyltransferase/O-succinyltransferase: KPL76_13015.
  O-Acetyl-L-homoserine => L-Homocysteine. O-Acetyl-L-homoserine + Hydrogen sulfide <=> L-Homocysteine + Acetate (R01287, EC 2.5.1.49). Catalysed by O-acetylhomoserine (thiol)-lyase: KPL76_13010, KPL76_14240.
  O-Acetyl-L-homoserine => L-Homocysteine. O-Acetyl-L-homoserine + Thiosulfate + Thioredoxin + H+ <=> L-Homocysteine + Sulfite + Thioredoxin disulfide + Acetate (R02026). Catalysed by cystathionine gamma-synthase: KPL76_02305; O-acetylhomoserine (thiol)-lyase: KPL76_13010, KPL76_14240.
  O-Acetyl-L-homoserine => L-Cystathionine. O-Acetyl-L-homoserine + L-Cysteine <=> L-Cystathionine + Acetate (R03217, EC 2.5.1.48). Catalysed by cystathionine gamma-synthase: KPL76_02305.
  O-Succinyl-L-homoserine => 2-Oxobutanoate. O-Succinyl-L-homoserine + H2O <=> 2-Oxobutanoate + Succinate + Ammonia (R00999, EC 2.5.1.48). Catalysed by cystathionine gamma-synthase: KPL76_02305.
  2-Oxobutanoate <=> (S)-2-Aminobutanoate. (S)-2-Aminobutanoate + 2-Oxoglutarate <=> 2-Oxobutanoate + L-Glutamate (R10991, EC 2.6.1.42). Catalysed by branched-chain amino acid aminotransferase: KPL76_07050.
  O-Succinyl-L-homoserine => L-Homocysteine. O-Succinyl-L-homoserine + Hydrogen sulfide <=> L-Homocysteine + Succinate (R01288, EC 2.5.1.48). Catalysed by cystathionine gamma-synthase: KPL76_02305.
  L-Cysteine <=> Pyruvate. L-Cysteine + H2O <=> Hydrogen sulfide + Pyruvate + Ammonia (R00782, EC 4.4.1.28). Catalysed by L-cysteine desulfidase: KPL76_09265.
  3-Sulfino-L-alanine => 3-Sulfinylpyruvate. 3-Sulfino-L-alanine + 2-Oxoglutarate <=> 3-Sulfinylpyruvate + L-Glutamate (R02619, EC 2.6.1.1). Catalysed by aspartate aminotransferase: KPL76_02440.
  Mercaptopyruvate => Pyruvate. Mercaptopyruvate + Thioredoxin <=> Hydrogen sulfide + Pyruvate + Thioredoxin disulfide (R03105, EC 2.8.1.2). Catalysed by thiosulfate/3-mercaptopyruvate sulfurtransferase: KPL76_05545, KPL76_11815, KPL76_14250.
  L-Cysteine <=> Mercaptopyruvate. L-Cysteine + 2-Oxoglutarate <=> Mercaptopyruvate + Glutamate (R00896, EC 2.6.1.1). Catalysed by aspartate aminotransferase: KPL76_02440.
  L-Cysteate <=> 3-Sulfopyruvate. L-Cysteate + 2-Oxoglutarate <=> 3-Sulfopyruvate + L-Glutamate (R02433, EC 2.6.1.1). Catalysed by aspartate aminotransferase: KPL76_02440.
  L-Serine => Dehydroalanine. L-Serine <=> Dehydroalanine + H2O (R00590, EC 4.3.1.17). Catalysed by L-serine dehydratase: KPL76_14355.
  O-Phospho-L-serine <=> 3-Phosphonooxypyruvate. O-Phospho-L-serine + 2-Oxoglutarate <=> 3-Phosphonooxypyruvate + L-Glutamate (R04173, EC 2.6.1.52). Catalysed by phosphoserine aminotransferase: KPL76_00150.
  3-Phosphonooxypyruvate <=> 3-Phospho-D-glycerate. 3-Phospho-D-glycerate + NAD+ <=> 3-Phosphonooxypyruvate + NADH + H+ (R01513, EC 1.1.1.95). Catalysed by D-3-phosphoglycerate dehydrogenase / 2-oxoglutarate reductase: serA (KPL76_07030).

[Other genes on the map]
  cysK (KPL76_13110): cysteine synthase

This pathway is Cysteine and methionine metabolism - Subtercola sp. PAMC28395.
KEGG pathway subt00270
Class: Metabolism > Amino acid metabolism

[Modules complete in this genome]
  Cysteine biosynthesis, serine => cysteine (M00021)
  Methionine degradation (M00035)
